Fructose and mannose metabolism - Gordonia bronchialis
KEGG pathway gbr00051
Organism: Gordonia bronchialis (Prokaryotes > Bacteria > Actinomycetota > Gordonia)
Genes are placed on KEGG's reference pathway by orthology. The organism may not use every step.
Class: Metabolism > Carbohydrate metabolism

GDP-Man biosynthesis, Fru-6P => GDP-Man (module M01000, complete in this genome):
1) D-Fructose 6-phosphate <=> D-Mannose 6-phosphate. D-Mannose 6-phosphate <=> D-Fructose 6-phosphate (R00772, EC 5.3.1.8). Catalysed by mannose-6-phosphate isomerase: Gbro_3297.
2) D-Mannose 6-phosphate <=> D-Mannose 1-phosphate (R01818, EC 5.4.2.8). Catalysed by phosphomannomutase: Gbro_2498.
3) D-Mannose 1-phosphate => GDP-mannose. GTP + D-Mannose 1-phosphate <=> Diphosphate + GDP-mannose (R00885, EC 2.7.7.13). Catalysed by mannose-1-phosphate guanylyltransferase: Gbro_1855.

Further reactions:
  D-Fructose => D-Fructose 6-phosphate. ATP + D-Fructose <=> ADP + D-Fructose 6-phosphate (R00760, EC 2.7.1.4). Catalysed by fructokinase: Gbro_1269.
  D-Fructose 6-phosphate => D-Fructose 1,6-bisphosphate. ATP + D-Fructose 6-phosphate <=> ADP + D-Fructose 1,6-bisphosphate (R00756, EC 2.7.1.11). Catalysed by ATP-dependent phosphofructokinase / diphosphate-dependent phosphofructokinase: Gbro_3237.
  D-Fructose 1,6-bisphosphate => D-Fructose 6-phosphate. D-Fructose 1,6-bisphosphate + H2O <=> D-Fructose 6-phosphate + Orthophosphate (R00762, EC 3.1.3.11). Catalysed by fructose-1,6-bisphosphatase II: Gbro_1674.
  D-Fructose 6-phosphate <=> D-Fructose 1,6-bisphosphate. Diphosphate + D-Fructose 6-phosphate <=> Orthophosphate + D-Fructose 1,6-bisphosphate (R00764, EC 2.7.1.90). Catalysed by ATP-dependent phosphofructokinase / diphosphate-dependent phosphofructokinase: Gbro_3237.
  D-Fructose 1,6-bisphosphate <=> D-Glyceraldehyde 3-phosphate. D-Fructose 1,6-bisphosphate <=> Glycerone phosphate + D-Glyceraldehyde 3-phosphate (R01068, EC 4.1.2.13). Catalysed by fructose-bisphosphate aldolase, class II: Gbro_4064.
  D-Glyceraldehyde 3-phosphate <=> Glycerone phosphate (R01015, EC 5.3.1.1). Catalysed by triosephosphate isomerase (TIM): Gbro_2365.
  D-Fructose 1-phosphate <=> Glycerone phosphate + D-Glyceraldehyde (R02568, EC 4.1.2.13). Catalysed by fructose-bisphosphate aldolase, class II: Gbro_4064.
  D-Fructose 1-phosphate => D-Fructose 1,6-bisphosphate. ATP + D-Fructose 1-phosphate <=> ADP + D-Fructose 1,6-bisphosphate (R13203, EC 2.7.1.56). Catalysed by 1-phosphofructokinase: Gbro_2218.
  D-Fructose => D-Fructose 1-phosphate. Protein N(pi)-phospho-L-histidine + D-Fructose <=> Protein histidine + D-Fructose 1-phosphate (R03232, EC 2.7.1.202). Catalysed by fructose PTS system EIIBC or EIIC component: Gbro_2217.
  L-Fuculose 1-phosphate => (S)-Lactaldehyde + Glycerone phosphate. L-Fuculose 1-phosphate <=> Glycerone phosphate + (S)-Lactaldehyde (R02262, EC 4.1.2.17). Catalysed by L-fuculose-phosphate aldolase: Gbro_3562.
  D-Allose 6-phosphate <=> D-Allulose 6-phosphate (R09030, EC 5.3.1.6). Catalysed by ribose 5-phosphate isomerase B: Gbro_2041, Gbro_4221.

Modules complete in this genome:
  GDP-Man biosynthesis, Fru-6P => GDP-Man (M01000)
